tRNA modification in Verminephrobacter eiseniae EF01-2

Genome GCF_000015565.1 (Betaproteobacteria); 37 of 67 orthologous groups present.

- DusA, tRNA-dihydrouridine synthase (COG0042; EC 1.3.1.91): VEIS_RS01350 (WP_083758716.1, 340 aa), VEIS_RS14720 (WP_011810755.1, 348 aa)
- MiaA, tRNA A37 N6-isopentenylltransferase MiaA (COG0324; EC 2.5.1.75): VEIS_RS20470 (WP_011811919.1, 341 aa)
- MiaB, tRNA A37 methylthiotransferase MiaB (COG0621; EC 2.8.4.3): VEIS_RS08380 (WP_011809483.1, 450 aa), VEIS_RS15715 (WP_011810954.1, 462 aa)
- TsaB, tRNA A37 threonylcarbamoyladenosine modification protein TsaB (COG1214): VEIS_RS21580 (WP_011812146.1, 236 aa)
- TsaC, tRNA A37 threonylcarbamoyladenosine synthetase subunit TsaC/SUA5/YrdC (COG0009; EC 2.7.7.87): VEIS_RS07520 (WP_011809310.1, 348 aa), VEIS_RS07915 (WP_011809390.1, 211 aa)
- TsaD, tRNA A37 threonylcarbamoyltransferase TsaD (COG0533; EC 2.3.1.234): VEIS_RS06525 (WP_041949853.1, 345 aa)
- TsaE, tRNA A37 threonylcarbamoyladenosine biosynthesis protein TsaE (COG0802): VEIS_RS08335 (WP_011809474.1, 173 aa)
- TrmB, tRNA G46 N7-methylase TrmB (COG0220; EC 2.1.1.33): VEIS_RS08155 (WP_011809434.1, 274 aa)
- TrmD, tRNA G37 N-methylase TrmD (COG0336; EC 2.1.1.228): VEIS_RS19080 (WP_011811635.1, 254 aa)
- MnmA, tRNA U34 2-thiouridine synthase MnmA/TrmU, contains the PP-loop ATPase domain (COG0482; EC 2.8.1.13): VEIS_RS01480 (WP_011808105.1, 370 aa)
- MnmC, tRNA U34 5-methylaminomethyl-2-thiouridine-forming methyltransferase MnmC (COG4121; EC 2.1.1.61): VEIS_RS05970 (WP_011809002.1, 623 aa)
- MnmE, tRNA U34 5-carboxymethylaminomethyl modifying GTPase MnmE/TrmE (COG0486): VEIS_RS24335 (WP_011812675.1, 490 aa)
- MnmG, tRNA U34 5-carboxymethylaminomethyl modifying enzyme MnmG/GidA (COG0445): VEIS_RS05240 (WP_041949824.1, 658 aa)
- PcnB, tRNA nucleotidyltransferase/poly(A) polymerase (COG0617; EC 2.7.7.72): VEIS_RS07150 (WP_011809236.1, 413 aa), VEIS_RS08615 (WP_011809530.1, 535 aa)
- QueA, S-adenosylmethionine:tRNA-ribosyltransferase-isomerase (queuine synthetase) (COG0809; EC 2.4.99.17): VEIS_RS11450 (WP_011810086.1, 384 aa)
- QueC, 7-cyano-7-deazaguanine synthase (queuosine biosynthesis) (COG0603; EC 6.3.4.20): VEIS_RS24190 (WP_011812650.1, 237 aa)
- QueD, 6-pyruvoyl-tetrahydropterin synthase (COG0720; EC 4.1.2.50): VEIS_RS06030 (WP_011809015.1, 128 aa)
- QueE, 7-carboxy-7-deazaguanine synthase NrdG/QueE (COG0602; EC:4.3.99.3): VEIS_RS05325 (WP_041950557.1, 212 aa)
- QueFC, NADPH-dependent 7-cyano-7-deazaguanine reductase QueF, C-terminal domain (COG0780; EC 1.7.1.13): VEIS_RS23210 (WP_011812460.1, 281 aa)
- QueG, Epoxyqueuosine reductase QueG (queuosine biosynthesis) (COG1600; EC 1.17.99.6): VEIS_RS08340 (WP_011809475.1, 348 aa)
- SelU, tRNA 2-selenouridine synthase SelU, contains rhodanese domain (COG2603; EC 2.5.1.-): VEIS_RS07900 (WP_011809387.1, 365 aa)
- SpoU, tRNA G18 (ribose-2'-O)-methylase SpoU (COG0566; EC 2.1.1.34): VEIS_RS16565 (WP_011811127.1, 248 aa)
- TadA, tRNA(Arg) A34 adenosine deaminase TadA (COG0590; EC 3.5.4.33): VEIS_RS24790 (WP_049773898.1, 458 aa)
- RluF, tRNA(Tyr)-35 pseudouridylate synthase RluF (COG1187): VEIS_RS00435 (WP_011807897.1, 520 aa), VEIS_RS02360 (WP_011808286.1, 305 aa), VEIS_RS09235 (WP_011809648.1, 264 aa)
- Tgt, Queuine/archaeosine tRNA-ribosyltransferase (COG0343; EC 2.4.2.29): VEIS_RS02915 (WP_011808393.1, 390 aa)
- TilS, tRNA(Ile)-lysidine synthase TilS/MesJ or tRNA-C32 2-thiocytidine synthase TtcA (COG0037; EC 6.3.4.19;EC 2.8.1.-): VEIS_RS07120 (WP_011809230.1, 316 aa), VEIS_RS23960 (WP_041950323.1, 316 aa)
- Trm4, tRNA-C34 or C48 C5-methylase Trm4/Trm9 (COG0144; EC:2.1.1.229;EC 2.1.1.-): VEIS_RS10265 (WP_011809856.1, 423 aa), VEIS_RS11085 (WP_157048730.1, 442 aa)
- Trm7, tRNA-C32/G34 (ribose-2'-O)-methylase Trm7 (COG0293; EC 2.1.1.205): VEIS_RS01050 (WP_011808023.1, 242 aa)
- TrmA, tRNA/tmRNA/rRNA uracil-C5-methylase, TrmA/RlmC/RlmD family (COG2265; EC 2.1.1.35;EC 2.1.1.189;EC 2.1.1.190): VEIS_RS14915 (WP_011810795.1, 486 aa)
- TrmJ, tRNA-C32,U32 (ribose-2'-O)-methylase TrmJ or a related methyltransferase (COG0565; EC 2.1.1.200): VEIS_RS20560 (WP_011811941.1, 266 aa)
- Dcm, tRNA-C38 C5-methylase DNMT2/TRDMT1 (COG0270; EC 2.1.1.204): VEIS_RS05765 (WP_011808958.1, 349 aa), VEIS_RS17705 (WP_011811361.1, 494 aa)
- CmoM, tRNA-U34 5-carboxymethoxyuridine methylase CmoM (COG2227; EC:2.1.1.-): VEIS_RS03100 (WP_041949772.1, 1286 aa), VEIS_RS15140 (WP_011810841.1, 236 aa), VEIS_RS21370 (WP_265259756.1, 440 aa)
- TapT, tRNA-U47 aminocarboxypropyltransferase TapT (COG1187; EC:2.5.1.25): VEIS_RS00435 (WP_011807897.1, 520 aa), VEIS_RS02360 (WP_011808286.1, 305 aa), VEIS_RS09235 (WP_011809648.1, 264 aa)
- TrmL, tRNA(Leu) C34 or U34 (ribose-2'-O)-methylase TrmL, contains SPOUT domain (COG0219; EC 2.1.1.207): VEIS_RS02150 (WP_011808241.1, 168 aa)
- Trm14, tRNA-G6 N2-methylase Trm14 (COG0116; EC 2.1.1.256): VEIS_RS02835 (WP_011808377.1, 430 aa)
- TruA, tRNA-U38,U39,U40 pseudouridine synthase TruA (COG0101; EC 5.4.99.12): VEIS_RS23605 (WP_011812538.1, 272 aa)
- TruB, tRNA-U55 pseudouridine synthase TruB (COG0130; EC 5.4.99.25): VEIS_RS13375 (WP_011810486.1, 331 aa)
Not found in this genome: MiaE (COG4445), TcdA (COG1179), Bud32 (COG3642), Pcc1 (COG2892), Trm11 (COG1041), CCA1 (COG1746), Cgi121 (COG1617), Gcd14 (COG2519), Pus10 (COG1258), SEN2 (COG1676), Tan1 (COG1818), Thg1 (COG4021), TiaS (COG1571), TmcA (COG1444), TmcAL (COG1323), Trl1 (COG5324), Trm5 (COG2520), TrmFO (COG1206), CmoB (COG0500), TrmK (COG2384), TrmN6 (COG4123), TrmO (COG1720), TrmR (COG4122), TrmY (COG1901), Trm1 (COG1867), Trm10 (COG2419), TruD (COG0585), Tyw1 (COG0731), Tyw3 (COG1590),  (COG2117)
